L-proline degradation into L-glutamate in Phallusia mammillata

Class: Amino-acid degradation. Proteins placed by automatic annotation (unreviewed entries).

Sub-pathway: L-glutamate from L-proline
Step 2 of 2: L-glutamate gamma-semialdehyde dehydrogenase (EC 1.2.1.88). Genes: Aldh4a1 (A0A6F9D5N8)
  L-glutamate 5-semialdehyde + NAD(+) + H2O = L-glutamate + NADH + 2 H(+) [RHEA:30235]
